External stimuli response > carbon dioxide
Miscanthus sinensis, MapMan bin assignment (PLAZA 5.0)

Identifier: 26.2
Parent bin: External stimuli response
Child terms with annotated genes: External stimuli response > carbon dioxide > sensing and signalling (10)

External stimuli response > carbon dioxide > sensing and signalling (10):
Misin02G145500 Misin16G243600 Misin05G236600 Misin19G210300 Misin17G253400 Misin18G200900 Misin05G317000 Misin01G165200 MisinT247000 Misin12G270600
